# Multi-process regulation > calcium-dependent signalling > CBL-CIPK calcium sensor and kinase complex > CBL-dependent protein kinase (CIPK)

Organism: Petunia axillaris
Source: MapMan bin assignment (PLAZA 5.0)

Genes assigned to this bin (30):
Peaxi162Scf00009g00082, Peaxi162Scf00032g02720, Peaxi162Scf00046g00717, Peaxi162Scf00062g00033, Peaxi162Scf00131g00192, Peaxi162Scf00162g00042, Peaxi162Scf00162g00092, Peaxi162Scf00164g00413, Peaxi162Scf00167g00138, Peaxi162Scf00191g01212, Peaxi162Scf00207g00045, Peaxi162Scf00258g00044, Peaxi162Scf00313g00916, Peaxi162Scf00332g00058, Peaxi162Scf00347g00104, Peaxi162Scf00390g00042, Peaxi162Scf00464g00004, Peaxi162Scf00465g00095, Peaxi162Scf00574g00014, Peaxi162Scf00578g00528, Peaxi162Scf00605g00011, Peaxi162Scf00674g00311, Peaxi162Scf00732g00044, Peaxi162Scf00732g00048, Peaxi162Scf00734g00210,
Peaxi162Scf00788g00033, Peaxi162Scf00854g00221, Peaxi162Scf01078g00412, Peaxi162Scf01089g00032, Peaxi162Scf23003g00001

Identifier: 27.7.6.2
Parent bin: Multi-process regulation > calcium-dependent signalling > CBL-CIPK calcium sensor and kinase complex
